Gut microbiome atlas model msp_0445: Pentose and glucuronate interconversions
Organism: unclassified Ruminococcus (metagenomic species pangenome msp_0445)
16 reactions.
The model file names no subsystems; reactions are grouped by the subsystem or pathway that their identifiers have in BiGG, VMH, KEGG or MetaCyc, so a group may be only a fragment of its pathway.

1. 2,5-dioxopentanoate:NADP+ 5-oxidoreductase, EC 1.2.1.26
   H2O + NADP + 2,5-Dioxopentanoate → NADPH + 2-Oxoglutarate + 2 H+  (cytosol)

2. UDPglucose:NAD+ oxidoreductase, EC 1.1.1.22
   H2O + 2 NAD + UDP-glucose → 2 NADH + 3 H+ + UDPglucuronate  (cytosol)

3. D-xylose:NADP+ 1-oxidoreductase, EC 1.1.1.179
   NADP + Xylose ⇌ NADPH + H+ + D-Xylonolactone  (cytosol)

4. ATP:D-ribulose 5-phosphotransferase, EC 2.7.1.16, 2.7.1.47
   ATP + D-Ribulose → ADP + D-Ribulose5-phosphate  (cytosol)

5. D-Altronate hydro-lyase, EC 4.2.1.7
   D-Altronate → H2O + 2-keto-3-deoxygluconate  (cytosol)

6. 2-Dehydro-3-deoxy-D-gluconate:NAD+ 5-oxidoreductase, EC 1.1.1.125, 1.1.1.127
   NADH + H+ + 2,5-Diketo-3-deoxy-D-gluconate → NAD + 2-keto-3-deoxygluconate  (cytosol)

7. ATP:D-xylulose 5-phosphotransferase, EC 2.7.1.17
   ATP + D-Lyxulose → ADP + D-Xylulose5-phosphate  (cytosol)

8. L-ribulose-5-phosphate 4-epimerase, EC 5.1.3.4
   L-ribulose-5-phosphate ⇌ D-Xylulose5-phosphate  (cytosol)

9. L-Xylulose 1-phosphate lactaldehyde-lyase, EC 4.1.2.19
   L-Xylulose 1-phosphate → Glycerone-phosphate + Glycolaldehyde  (cytosol)

10. D-Galacturonate ketol-isomerase, EC 5.3.1.12
   D-Galacturonate ⇌ D-Tagaturonate  (cytosol)

11. D-Altronate:NAD+ 3-oxidoreductase, EC 1.1.1.58
   NAD + D-Altronate ⇌ NADH + H+ + D-Tagaturonate  (cytosol)

12. ATP:L-ribulose 5-phosphotransferase, EC 2.7.1.16
   ATP + L-Ribulose → ADP + L-ribulose-5-phosphate  (cytosol)

13. D-Mannonate:NAD+ 5-oxidoreductase, EC 1.1.1.57
   NAD + D-Mannonate ⇌ NADH + H+ + D-Fructuronate  (cytosol)

14. D-Glucuronate ketol-isomerase, EC 5.3.1.12
   Glucuronate ⇌ D-Fructuronate  (cytosol)

15. D-mannonate hydro-lyase, EC 4.2.1.8
   D-Mannonate → H2O + 2-keto-3-deoxygluconate  (cytosol)

16. beta-D-Glucuronoside glucuronosohydrolase, EC 3.2.1.31
   H2O + Glucuronide → Alcohol + Glucuronate  (cytosol)